Ribosome 50S subunit in Aquirufa nivalisilvae HME7025

Genome GCF_003143535.1 (Bacteroidota); 33 of 33 orthologous groups present.

- RplA, Ribosomal protein L1 (COG0081): HME7025_RS01590 (WP_109321959.1, 232 aa)
- RplB, Ribosomal protein L2 (COG0090): HME7025_RS12180 (WP_109324429.1, 275 aa)
- RplC, Ribosomal protein L3 (COG0087): HME7025_RS12195 (WP_109324432.1, 205 aa)
- RplD, Ribosomal protein L4 (COG0088): HME7025_RS12190 (WP_109324431.1, 209 aa)
- RplE, Ribosomal protein L5 (COG0094): HME7025_RS12135 (WP_109324409.1, 184 aa)
- RplF, Ribosomal protein L6P/L9E (COG0097): HME7025_RS12120 (WP_109324406.1, 185 aa)
- RplI, Ribosomal protein L9 (COG0359): HME7025_RS02500 (WP_109322124.1, 147 aa)
- RplJ, Ribosomal protein L10 (COG0244): HME7025_RS01585 (WP_109321958.1, 177 aa)
- RplK, Ribosomal protein L11 (COG0080): HME7025_RS01595 (WP_109321960.1, 145 aa)
- RplL, Ribosomal protein L7/L12 (COG0222): HME7025_RS01580 (WP_109321957.1, 128 aa)
- RplM, Ribosomal protein L13 (COG0102): HME7025_RS03090 (WP_109322237.1, 147 aa)
- RplN, Ribosomal protein L14 (COG0093): HME7025_RS12145 (WP_109324411.1, 122 aa)
- RplO, Ribosomal protein L15 (COG0200): HME7025_RS12100 (WP_109324402.1, 148 aa)
- RplP, Ribosomal protein L16/L10AE (COG0197): HME7025_RS12160 (WP_109324413.1, 139 aa)
- RplQ, Ribosomal protein L17 (COG0203): HME7025_RS12055 (WP_109324394.1, 205 aa)
- RplR, Ribosomal protein L18 (COG0256): HME7025_RS12115 (WP_109324405.1, 115 aa)
- RplS, Ribosomal protein L19 (COG0335): HME7025_RS01840 (WP_109322003.1, 117 aa)
- RplT, Ribosomal protein L20 (COG0292): HME7025_RS07425 (WP_109323027.1, 114 aa)
- RplU, Ribosomal protein L21 (COG0261): HME7025_RS00275 (WP_109321719.1, 104 aa)
- RplV, Ribosomal protein L22 (COG0091): HME7025_RS12170 (WP_109324427.1, 125 aa)
- RplW, Ribosomal protein L23 (COG0089): HME7025_RS12185 (WP_109324430.1, 95 aa)
- RplX, Ribosomal protein L24 (COG0198): HME7025_RS12140 (WP_109324410.1, 111 aa)
- RplY, Ribosomal protein L25 (general stress protein Ctc) (COG1825): HME7025_RS07520 (WP_109323045.1, 188 aa)
- RpmA, Ribosomal protein L27 (COG0211): HME7025_RS00280 (WP_109321720.1, 137 aa)
- RpmB, Ribosomal protein L28 (COG0227): HME7025_RS02960 (WP_109322213.1, 79 aa)
- RpmC, Ribosomal protein L29 (COG0255): HME7025_RS12155 (WP_109324412.1, 63 aa)
- RpmD, Ribosomal protein L30/L7E (COG1841): HME7025_RS12105 (WP_205753085.1, 59 aa)
- RpmE, Ribosomal protein L31 (COG0254): HME7025_RS10190 (WP_109323601.1, 81 aa)
- RpmF, Ribosomal protein L32 (COG0333): HME7025_RS03120 (WP_109322243.1, 62 aa)
- RpmG, Ribosomal protein L33 (COG0267): HME7025_RS11540 (WP_109325429.1, 60 aa)
- RpmH, Ribosomal protein L34 (COG0230): HME7025_RS11635 (WP_109324196.1, 51 aa)
- RpmI, Ribosomal protein L35 (COG0291): HME7025_RS07430 (WP_109323028.1, 64 aa)
- RpmJ, Ribosomal protein L36 (COG0257): HME7025_RS12080 (WP_109324399.1, 38 aa)
